# Oxidative phosphorylation - Rhodothermaceae bacterium RA
KEGG pathway rbar00190
Organism: Rhodothermaceae bacterium RA (Prokaryotes > Bacteria > Rhodothermota > unclassified Rhodothermaceae)
Derived from the reference map by orthology, which does not show that the pathway is active here.
Class: Metabolism > Energy metabolism

## Reactions
  Succinate + Quinone => Fumarate + Hydroquinone. Quinone + Succinate <=> Hydroquinone + Fumarate (R02164, EC 1.3.5.1). Catalysed by succinate dehydrogenase flavoprotein subunit: AWN76_011260; succinate dehydrogenase iron-sulfur subunit: AWN76_011265; succinate dehydrogenase cytochrome b subunit: AWN76_011250; succinate dehydrogenase membrane anchor subunit: AWN76_011255.
  Ubiquinone + NADH + H+ => Ubiquinol + NAD+. Ubiquinone + NADH + H+ + 4 H+ <=> Ubiquinol + NAD+ + 4 H+ (R11945, EC 7.1.1.2). Catalysed by NADH-quinone oxidoreductase subunit A: AWN76_012195; NADH-quinone oxidoreductase subunit B: AWN76_012190; NADH-quinone oxidoreductase subunit C: AWN76_012185; NADH-quinone oxidoreductase subunit D: AWN76_012180; NADH-quinone oxidoreductase subunit E: AWN76_012175; NADH-quinone oxidoreductase subunit F: AWN76_012170; NADH-quinone oxidoreductase subunit G: AWN76_012160; NADH-quinone oxidoreductase subunit H: AWN76_012155; NADH-quinone oxidoreductase subunit I: AWN76_010595; NADH-quinone oxidoreductase subunit J: AWN76_001795; NADH-quinone oxidoreductase subunit K: AWN76_001800; NADH-quinone oxidoreductase subunit L: AWN76_001805; NADH-quinone oxidoreductase subunit M: AWN76_001810; NADH-quinone oxidoreductase subunit N: AWN76_001825.

## Other genes on the map
  AWN76_013395: FAD-dependent oxidoreductase [K03885; EC 1.6.5.9]
  AWN76_000735: protoheme IX farnesyltransferase [K02257; EC 2.5.1.141]
  AWN76_010360: hypothetical protein [K02277; EC 7.1.1.9]
  AWN76_010365: cytochrome C oxidase subunit III [K02276; EC 7.1.1.9]
  AWN76_010370: cytochrome c oxidase subunit I [K02274; EC 7.1.1.9]
  AWN76_001580: cytochrome C oxidase subunit I [K02274; EC 7.1.1.9]
  AWN76_010375: cytochrome c oxidase subunit II [K02275; EC 7.1.1.9]
  AWN76_001585: cytochrome C oxidase subunit II [K02275; EC 7.1.1.9]
  AWN76_000740: cytochrome oxidase assembly protein [K02259; EC 1.17.99.9]
  AWN76_002375: cytochrome-c oxidase, cbb3-type subunit II [K00405]
  AWN76_002370: cytochrome-c oxidase, cbb3-type subunit I [K15862; EC 7.1.1.9]
  AWN76_002380: hypothetical protein [K00407]
  AWN76_002385: hypothetical protein [K00406]
  AWN76_001545: cytochrome ubiquinol oxidase subunit I [K00425; EC 7.1.1.7]
  AWN76_001550: hypothetical protein [K00426; EC 7.1.1.7]
  AWN76_010945: hypothetical protein [K08738]
  AWN76_010950: hypothetical protein [K08738]
  AWN76_015010: ATP synthase subunit alpha [K02111; EC 7.1.2.2, 7.2.2.1]
  AWN76_015885: ATP synthase subunit beta [K02112; EC 7.1.2.2, 7.2.2.1]
  AWN76_015015: ATP synthase F1 subunit gamma [K02115]
  AWN76_015005: F0F1 ATP synthase subunit delta [K02113]
  AWN76_015880: ATP synthase F1 subunit epsilon [K02114]
  AWN76_014990: ATP synthase F0 subunit A [K02108]
  AWN76_015000: ATP synthase F0 subunit B [K02109]
  AWN76_014995: ATP synthase F0 subunit C [K02110]
  AWN76_018100: inorganic pyrophosphatase [K01507; EC 3.6.1.1]
  AWN76_016045: hypothetical protein [K01507; EC 3.6.1.1]
  AWN76_017740: polyphosphate kinase 1 [K00937; EC 2.7.4.1]

## Compounds on the reference map, across all species
H2O; ATP; NAD+; NADH; Oxygen; ADP; Orthophosphate; Diphosphate; Succinate; H+; Fumarate; Triphosphate

## Modules complete in this genome
  Cytochrome c oxidase, cbb3-type (M00156)
  NADH:quinone oxidoreductase, prokaryotes (M00144)
  Succinate dehydrogenase, prokaryotes (M00149)
  Cytochrome c oxidase, prokaryotes (M00155)
  F-type ATPase, prokaryotes and chloroplasts (M00157)
